MapMan bin: Cell wall organisation > pectin > homogalacturonan > modification and degradation
Species: Ananas comosus
Database: MapMan bin assignment (PLAZA 5.0)
Identifier: 21.3.1.2
Parent bin: Cell wall organisation > pectin > homogalacturonan
Child terms with annotated genes: Cell wall organisation > pectin > homogalacturonan > modification and degradation > pectin methylesterase (36)

Cell wall organisation > pectin > homogalacturonan > modification and degradation > pectin methylesterase (36):
LOC109710156 Aco000194 Aco016274 Aco014497 Aco002064 Aco006858 LOC109722037 Aco012147 LOC109726284 LOC109708440 Aco013685 LOC109710799 Aco031079 LOC109723933 LOC109717555 Aco015973 Aco008348 LOC109726156 LOC109725504 Aco013425 LOC109727511 Aco015972 Aco027718 LOC109717898 Aco001768
Aco002489 LOC109724089 Aco002488 Aco012151 Aco011722 Aco026003 Aco012164 LOC109716749 Aco007947 LOC109717743 Aco012149
